Transport in Pandoraea pulmonicola
Subsystem of 93221.13 (emmamglass/ProbioticsAndWomensHealth), a genome-scale metabolic model of Pandoraea pulmonicola. It holds 36 reactions.
The model file names no subsystems; reactions are grouped by the subsystem or pathway that their identifiers have in BiGG, VMH, KEGG or MetaCyc, so a group may be only a fragment of its pathway.

1. calcium efflux  via ABC system (rxn05513_c), EC 3.6.3.-, 3.6.3.8, 7.2.2.h
   H2O [extracellular] + Ca2+ [extracellular] + ATP [cytosol] ⇌ Ca2+ [cytosol] + ADP [cytosol] + Phosphate [cytosol] + H+ [cytosol]

2. K(+)-Importing Atpase (rxn08762_c), EC 3.6.3.10, 3.6.3.12, 7.2.2.d
   K+ [extracellular] + H2O [extracellular] + ATP [cytosol] ⇌ K+ [cytosol] + ADP [cytosol] + Phosphate [cytosol] + H+ [cytosol]

3. Pantothenate transport via diffusion (rxn34523_c)
   PAN [extracellular] ⇌ PAN [cytosol]

4. Light_rxn_1 (rxn31584_c)
   2 NADPH [cytosol] + O2 [cytosol] + 14 H+ [cytosol] → 12 H+ [extracellular] + 2 H2O [extracellular] + 2 NADP [cytosol]

5. Cotransport of L-leucine and H+ (rxn46214_c)
   2 L-Leucine [extracellular] + 2 H+ [extracellular] ⇌ 2 H+ [cytosol] + 2 L-Leucine [cytosol]

6. Rxnbwi-115367.Ce (rxn05166_c)
   Co2+ [extracellular] + H2O [extracellular] + ATP [cytosol] ⇌ ADP [cytosol] + Phosphate [cytosol] + H+ [cytosol] + Co2+ [cytosol]

7. Abc-Type Manganese Permease Complex (rxn05149_c), EC 3.6.3.35, 3.A.1.15.-, 7.2.2.c
   Mn2+ [extracellular] + H2O [extracellular] + ATP [cytosol] ⇌ Mn2+ [cytosol] + ADP [cytosol] + Phosphate [cytosol] + H+ [cytosol]

8. Mg2+-Importing Atpase (rxn08924_c), EC 3.6.3.2, 7.2.2.m
   Mg [extracellular] + H2O [extracellular] + ATP [cytosol] → ADP [cytosol] + Phosphate [cytosol] + H+ [cytosol] + Mg [cytosol]

9. Phosphate-Transporting Atpase (rxn05145_c), EC 3.6.3.27, 3.A.1.7.-, 7.3.2.1
   Phosphate [extracellular] + H2O [extracellular] + ATP [cytosol] → ADP [cytosol] + 2 Phosphate [cytosol] + H+ [cytosol]

10. Nonpolar-Amino-Acid-Transporting Atpase (rxn18585_c), EC 3.6.3.22
   L-Tryptophan [extracellular] + H2O [extracellular] + ATP [cytosol] → ADP [cytosol] + Phosphate [cytosol] + L-Tryptophan [cytosol] + H+ [cytosol]

11. ATP phosphohydrolase (polar-amino-acid-importing) (rxn18579_c), EC 3.6.3.21
   H2O [extracellular] + ATP [cytosol] + L-Tyrosine [extracellular] → ADP [cytosol] + Phosphate [cytosol] + H+ [cytosol] + L-Tyrosine [cytosol]

12. Nonpolar-Amino-Acid-Transporting Atpase (rxn05168_c), EC 3.6.3.22
   L-Valine [extracellular] + H2O [extracellular] + ATP [cytosol] → ADP [cytosol] + Phosphate [cytosol] + H+ [cytosol] + L-Valine [cytosol]

13. Riboflavin permease (rxn05224_c)
   Riboflavin [extracellular] ⇌ Riboflavin [cytosol]

14. Cotransport of L-phenylalanine and H+ (rxn40745_c)
   2 L-Phenylalanine [extracellular] + 2 H+ [extracellular] ⇌ 2 L-Phenylalanine [cytosol] + 2 H+ [cytosol]

15. thiamine transport via ABC system (periplasm) (rxn09297_c), EC 7.6.2.p
   H2O [extracellular] + ATP [cytosol] + Thiamin [extracellular] → ADP [cytosol] + Phosphate [cytosol] + H+ [cytosol] + Thiamin [cytosol]

16. Light_rxn_2 (rxn31585_c)
   3 ADP [cytosol] + 3 Phosphate [extracellular] + 14 H+ [extracellular] ⇌ 3 H2O [cytosol] + 3 ATP [cytosol] + 11 H+ [cytosol]

17. Cotransport of L-methionine and H+ (rxn47471_c)
   2 L-Methionine [extracellular] + 2 H+ [extracellular] ⇌ 2 L-Methionine [cytosol] + 2 H+ [cytosol]

18. Pyridoxine active transporter (COG3601_c)
   H2O [cytosol] + ATP [cytosol] + Pyridoxol [extracellular] → ADP [cytosol] + Phosphate [cytosol] + H+ [cytosol] + Pyridoxol [cytosol]

19. Chloride/Proton Antiport (rxn08233_c)
   2 Cl- [extracellular] + H+ [extracellular] ⇌ H+ [cytosol] + 2 Cl- [cytosol]

20. Biotin ABC transporter (rxn05223_c)
   BIOT [extracellular] + H2O [extracellular] + ATP [cytosol] → ADP [cytosol] + Phosphate [cytosol] + H+ [cytosol] + BIOT [cytosol]

21. L-lysine transport via diffusion (extracellular to periplasm) (rxn08856_c)
   L-Lysine [extracellular] ⇌ L-Lysine [cytosol]

22. Cotransport of L-histidine and H+ (rxn44825_c)
   2 H+ [extracellular] + 2 L-Histidine [extracellular] ⇌ 2 H+ [cytosol] + 2 L-Histidine [cytosol]

23. Tetrathionate Reductase (rxn13752_c)
   methymenaquinol 7 [extracellular] + Tetrathionate [extracellular] ⇌ methylmenaquinone 7 [cytosol] + 2 H2S2O3 [cytosol]

24. Nitrite Reductase (rxn13734_c), EC 1.7.2.2
   H+ [extracellular] + Nitrite [extracellular] + 3 methymenaquinol 7 [extracellular] ⇌ 2 H2O [cytosol] + NH3 [cytosol] + 3 methylmenaquinone 7 [cytosol]

25. D-Glucose Transport Via Pep:Pyr Pts (rxn05226_c)
   D-Glucose [extracellular] + Phosphoenolpyruvate [cytosol] → Pyruvate [cytosol] + D-glucose-6-phosphate [cytosol]

26. Trans-Rxnbwi-115362.Ce.Maizeexp.Asn_Asn (rxn05220_c)
   L-Asparagine [extracellular] ⇌ L-Asparagine [cytosol]

27. Trans-Rxnbwi-115637.Ce.Maizeexp.Ile_Ile (rxn05244_c)
   H+ [extracellular] + L-Isoleucine [extracellular] ⇌ H+ [cytosol] + L-Isoleucine [cytosol]

28. Trans-Rxnbwi-115637.Ce.Maizeexp.Thr_Thr (rxn05300_c)
   H+ [extracellular] + L-Threonine [extracellular] ⇌ H+ [cytosol] + L-Threonine [cytosol]

29. Cotransport of L-alanine and H+ (rxn47859_c)
   2 L-Alanine [extracellular] + 2 H+ [extracellular] ⇌ 2 L-Alanine [cytosol] + 2 H+ [cytosol]

30. Aspartate transport via proton symport (2 H) (periplasm) (rxn08169_c)
   L-Aspartate [extracellular] + 2 H+ [extracellular] ⇌ L-Aspartate [cytosol] + 2 H+ [cytosol]

31. sodium independent glutamine/arginine exchange (rxn27379_c)
   L-Arginine [extracellular] + L-Glutamine [extracellular] ⇌ L-Arginine [cytosol] + L-Glutamine [cytosol]

32. Cotransport of L-cysteine and H+ (rxn47074_c)
   2 H+ [extracellular] + 2 L-Cysteine [extracellular] ⇌ 2 H+ [cytosol] + 2 L-Cysteine [cytosol]

33. - (rxn32502_c)
   L-Glutamate [extracellular] + L-Proline [extracellular] ⇌ L-Glutamate [cytosol] + L-Proline [cytosol]

34. Cotransport of L-glycine and H+ (rxn42058_c)
   2 Glycine [extracellular] + 2 H+ [extracellular] ⇌ 2 Glycine [cytosol] + 2 H+ [cytosol]

35. Folate Transport (Plasma Membrane) (rxn29888_c)
   Folate [extracellular] ⇌ Folate [cytosol]

36. Cotransport of L-serine and H+ (rxn42988_c)
   2 L-Serine [extracellular] + 2 H+ [extracellular] ⇌ 2 L-Serine [cytosol] + 2 H+ [cytosol]